3-deoxy-D-manno-octulosonate biosynthesis in Chitinasiproducens palmae

Class: Carbohydrate biosynthesis. Proteins placed by automatic annotation (unreviewed entries).

Sub-pathway: 3-deoxy-D-manno-octulosonate from D-ribulose 5-phosphate
Step 2 of 3: 3-deoxy-8-phosphooctulonate synthase (EC 2.5.1.55). Genes: kdsA (SAMN05216551_107216, A0A1H2PR65)
  D-arabinose 5-phosphate + phosphoenolpyruvate + H2O = 3-deoxy-alpha-D-manno-2-octulosonate-8-phosphate + phosphate [RHEA:14053]
